RNA processing > RNA modification > dihydrouridylation > tRNA dihydrouridine synthase
Cyanidioschyzon merolae, MapMan bin assignment (Mercator4 X4, Ensembl Plants 39)

Identifier: 16.7.3.1
Parent bin: RNA processing > RNA modification > dihydrouridylation

Genes assigned to this bin (2):
- CYME_CMK105C (hypothetical protein)
- CYME_CMJ210C (similar to tRNA dihydrouridine synthase Dus1p)
